Organism: Ruegeria pomeroyi DSS-3. Proteins placed by automatic annotation (unreviewed entries).

Sub-pathway: UMP from uracil
Step 1 of 1: uracil phosphoribosyltransferase (EC 2.4.2.9). Genes: upp (SPO2926, Q5LPC2)
  UMP + diphosphate = 5-phospho-alpha-D-ribose 1-diphosphate + uracil [RHEA:13017]

Pathway: UMP biosynthesis via salvage pathway (pyrimidine metabolism) in Ruegeria pomeroyi DSS-3.
